Glutathione metabolism in Bradyrhizobium manausense

Class: Sulfur metabolism. Proteins placed by automatic annotation (unreviewed entries).

Member: glutathione gamma-glutamate hydrolase (EC 3.4.19.13); gamma-glutamyltransferase (EC 2.3.2.2). Genes: AOQ71_34745 (A0A0R3D4G3)
  glutathione + H2O = L-cysteinylglycine + L-glutamate [RHEA:28807]
  an N-terminal (5-L-glutamyl)-[peptide] + an alpha-amino acid = 5-L-glutamyl amino acid + an N-terminal L-alpha-aminoacyl-[peptide] [RHEA:23904]
  an S-substituted glutathione + H2O = an S-substituted L-cysteinylglycine + L-glutamate [RHEA:59468]
Member: glutathione gamma-glutamate hydrolase (EC 3.4.19.13); gamma-glutamyltransferase (EC 2.3.2.2). Genes: ggt (AOQ71_40355, A0A0R3CUS1)
  glutathione + H2O = L-cysteinylglycine + L-glutamate [RHEA:28807]
  an S-substituted glutathione + H2O = an S-substituted L-cysteinylglycine + L-glutamate [RHEA:59468]
  an N-terminal (5-L-glutamyl)-[peptide] + an alpha-amino acid = 5-L-glutamyl amino acid + an N-terminal L-alpha-aminoacyl-[peptide] [RHEA:23904]
Member: glutathione gamma-glutamate hydrolase (EC 3.4.19.13); gamma-glutamyltransferase (EC 2.3.2.2). Genes: AOQ71_00390 (A0A0R3E6Y5)
  an S-substituted glutathione + H2O = an S-substituted L-cysteinylglycine + L-glutamate [RHEA:59468]
  an N-terminal (5-L-glutamyl)-[peptide] + an alpha-amino acid = 5-L-glutamyl amino acid + an N-terminal L-alpha-aminoacyl-[peptide] [RHEA:23904]
  glutathione + H2O = L-cysteinylglycine + L-glutamate [RHEA:28807]
Member: glutathione gamma-glutamate hydrolase (EC 3.4.19.13); gamma-glutamyltransferase (EC 2.3.2.2). Genes: ggt (AOQ71_00890, A0A0R3E6C2)
  an S-substituted glutathione + H2O = an S-substituted L-cysteinylglycine + L-glutamate [RHEA:59468]
  glutathione + H2O = L-cysteinylglycine + L-glutamate [RHEA:28807]
  an N-terminal (5-L-glutamyl)-[peptide] + an alpha-amino acid = 5-L-glutamyl amino acid + an N-terminal L-alpha-aminoacyl-[peptide] [RHEA:23904]
